Organism: Aspergillus sclerotialis. Proteins placed by automatic annotation (unreviewed entries).

Sub-pathway: myo-inositol from D-glucose 6-phosphate
Step 1 of 2: inositol-3-phosphate synthase (EC 5.5.1.4). Genes: PHISCL_09720 (A0A3A2Z4F2)
  D-glucose 6-phosphate = 1D-myo-inositol 3-phosphate [RHEA:10716]

Pathway: myo-inositol biosynthesis (polyol metabolism) in Aspergillus sclerotialis.
